Pathway: Glycosaminoglycan degradation - Triticum aestivum (bread wheat)
KEGG pathway taes00531
Organism: Triticum aestivum (bread wheat) (Eukaryotes > Plants > Monocots > Grass family)
Genes are placed on KEGG's reference pathway by orthology. The organism may not use every step.
Class: Metabolism > Glycan biosynthesis and metabolism

[Keratan sulfate degradation (module M00079, partly present)]
Step 1: Keratan sulfate => (Gal)2 (GlcNAc)2 (S)3. Reaction R07805. No gene is listed for this step.
Step 2: (Gal)2 (GlcNAc)2 (S)3 => (Gal)2 (GlcNAc)2 (S)2. Reaction R07806. No gene is listed for this step.
Step 3: (Gal)2 (GlcNAc)2 (S)2 => (Gal)1 (GlcNAc)2 (S)2. G01977 + H2O <=> G13073 + D-Galactose (R07807, EC 3.2.1.23). Catalysed by beta-galactosidase: 123064876, 123142395, 123182804.
Step 4: (Gal)1 (GlcNAc)2 (S)2 => (Gal)1 (GlcNAc)2 (S)1. Reaction R07808. No gene is listed for this step.
Step 5: (Gal)1 (GlcNAc)2 (S)1 => (Gal)1 (GlcNAc)1 (S)1. G13074 + H2O <=> G01391 + N-Acetyl-D-glucosamine (R07809, EC 3.2.1.52). Catalysed by hexosaminidase: 123041089, 123049096, 123055958, 123062898, 123071757, 123080086, 123092947, 123098218, 123105862, 123133269, 123180066, 123182032, 123185045, 123187816.
- Alternative to steps 4-5: (Gal)1 (GlcNAc)2 (S)2 => (Gal)1 (GlcNAc)1 (S)1. G13073 + H2O <=> G01391 + N-Acetyl-D-glucosamine 6-sulfate (R07810, EC 3.2.1.52). Catalysed by hexosaminidase: 123041089, 123049096, 123055958, 123062898, 123071757, 123080086, 123092947, 123098218, 123105862, 123133269, 123180066, 123182032, 123185045, 123187816.

[Further reactions]
- Heparan sulfate <=> (GlcA)2 (GlcN)1 (GlcNAc)1 (LIdoA)1 (S)4. Heparan sulfate + H2O <=> Heparan sulfate + G13034 (R07811, EC 3.2.1.166). Catalysed by heparanase: 123110614.
- (GlcA)2 (GlcNAc)2 (S)2 => (GlcA)2 (GlcNAc)1 (S)2. G13038 + H2O <=> G13039 + N-Acetyl-D-glucosamine (R07816, EC 3.2.1.50). Catalysed by alpha-N-acetylglucosaminidase: 123105119, 123122928, 123190746.
